Chlamydia abortus NL2335-4C

Carbohydrate-active enzymes of this genome, by CAZy family (locus or protein name [GenBank protein]).
Taxonomy ID: 83555
Lineage: cellular organisms; Bacteria; Pseudomonadati; PVC group; Chlamydiota; Chlamydiia; Chlamydiales; Chlamydiaceae; Chlamydia/Chlamydophila group; Chlamydia
Glycoside Hydrolases (GH) in 5 proteins; GlycosylTransferases (GT) in 7 proteins; Carbohydrate Esterases (CE) in 1 proteins; Carbohydrate-Binding Modules (CBM) in 5 proteins

GH77 (1): AAG830_05090 [XBU53627.1]
GH171 (1): AAG830_02590 [XBU53169.1]
GHnc (1): AAG830_00985 [XBU53817.1]
GT5 (1): AAG830_01765 (GlgA) [XBU53959.1]
GT19 (1): AAG830_01620 (LpxB) [XBU53931.1]
GT28 (1): AAG830_01965 (MurG) [XBU53998.1]
GT30 (1): AAG830_00660 (WaaA) [XBU53762.1]
GT35 (1): AAG830_00015 [XBU53646.1]
GT119 (2): AAG830_01970 (FtsW) [XBU53999.1]; AAG830_02170 [XBU54032.1]
CE11 (1): AAG830_03220 (LpxC) [XBU53282.1]
CBM48+GH13 (1): AAG830_04845 [XBU53582.1]
CBM50 (2): AAG830_03540 [XBU53343.1]; AAG830_02565 [XBU54104.1]
CBM50+CBM50 (1): AAG830_01975 [XBU54000.1]
CBMnc+GH13 (1): AAG830_04160 (GlgB) [XBU53455.1]